L-threonine degradation via oxydo-reductase pathway in Caballeronia novacaledonica

Class: Amino-acid degradation. Proteins placed by automatic annotation (unreviewed entries).

Sub-pathway: glycine from L-threonine
Step 1 of 2: L-threonine 3-dehydrogenase (EC 1.1.1.103). Genes: tdh (NOV72_03467, A0A2U3I7V0)
  L-threonine + NAD(+) = (2S)-2-amino-3-oxobutanoate + NADH + H(+) [RHEA:13161]
Step 2 of 2: glycine C-acetyltransferase (EC 2.3.1.29). Genes: kbl (NOV72_03466, A0A2U3I7V1)
  glycine + acetyl-CoA = (2S)-2-amino-3-oxobutanoate + CoA [RHEA:20736]
